Isopentenyl diphosphate biosynthesis via DXP pathway in Paraburkholderia susongensis

Class: Isoprenoid biosynthesis. Proteins placed by automatic annotation (unreviewed entries).

Sub-pathway: isopentenyl diphosphate from 1-deoxy-D-xylulose 5-phosphate
Step 1 of 6: 1-deoxy-D-xylulose-5-phosphate reductoisomerase (EC 1.1.1.267). Genes: dxr (SAMN06265784_101198, A0A1X7I1R7)
  2-C-methyl-D-erythritol 4-phosphate + NADP(+) = 1-deoxy-D-xylulose 5-phosphate + NADPH + H(+) [RHEA:13717]
Step 2 of 6: 2-C-methyl-D-erythritol 4-phosphate cytidylyltransferase (EC 2.7.7.60). Genes: ispD (SAMN06265784_102339, A0A1X7J7X9)
  2-C-methyl-D-erythritol 4-phosphate + CTP + H(+) = 4-CDP-2-C-methyl-D-erythritol + diphosphate [RHEA:13429]
Step 3 of 6: 4-(cytidine 5'-diphospho)-2-C-methyl-D-erythritol kinase (EC 2.7.1.148). Genes: ispE (SAMN06265784_10357, A0A1X7JU75)
  4-CDP-2-C-methyl-D-erythritol + ATP = 4-CDP-2-C-methyl-D-erythritol 2-phosphate + ADP + H(+) [RHEA:18437]
Step 4 of 6: 2-C-methyl-D-erythritol 2,4-cyclodiphosphate synthase (EC 4.6.1.12). Genes: ispF (SAMN06265784_102338, A0A1X7J800)
  4-CDP-2-C-methyl-D-erythritol 2-phosphate = 2-C-methyl-D-erythritol 2,4-cyclic diphosphate + CMP [RHEA:23864]
Step 5 of 6: (E)-4-hydroxy-3-methylbut-2-enyl-diphosphate synthase (flavodoxin) (EC 1.17.7.3). Genes: ispG (SAMN06265784_101396, A0A1X7I8I3)
  (2E)-4-hydroxy-3-methylbut-2-enyl diphosphate + oxidized [flavodoxin] + H2O + 2 H(+) = 2-C-methyl-D-erythritol 2,4-cyclic diphosphate + reduced [flavodoxin] [RHEA:43604]
Step 6 of 6: 4-hydroxy-3-methylbut-2-enyl diphosphate reductase (EC 1.17.7.4). Genes: ispH (SAMN06265784_11184, A0A1X7LYW6), ispH (SAMN06265784_11832, A0A1X7M643)
  dimethylallyl diphosphate + 2 oxidized [2Fe-2S]-[ferredoxin] + H2O = (2E)-4-hydroxy-3-methylbut-2-enyl diphosphate + 2 reduced [2Fe-2S]-[ferredoxin] + 2 H(+) [RHEA:24825]
  isopentenyl diphosphate + 2 oxidized [2Fe-2S]-[ferredoxin] + H2O = (2E)-4-hydroxy-3-methylbut-2-enyl diphosphate + 2 reduced [2Fe-2S]-[ferredoxin] + 2 H(+) [RHEA:24488]
